A KEGG organism pathway
Organism: Desulfosarcina alkanivorans (Prokaryotes > Bacteria > Thermodesulfobacteriota > Desulfosarcina)
Derived from the reference map by orthology, which does not show that the pathway is active here.
Only part of this genome's gene assignments is listed here.

Reactions:
* 1D-myo-Inositol 3-phosphate => myo-Inositol. 1D-myo-Inositol 3-phosphate + H2O <=> myo-Inositol + Orthophosphate (R01187, EC 3.1.3.25). Catalysed by myo-inositol-1(or 4)-monophosphatase: hisN (DSCA_00040), DSCA_13040.
* Inositol 1-phosphate => myo-Inositol. Inositol 1-phosphate + H2O <=> myo-Inositol + Orthophosphate (R01185, EC 3.1.3.25). Catalysed by myo-inositol-1(or 4)-monophosphatase: hisN, DSCA_13040.
* 3-Oxopropanoate => Acetyl-CoA. 3-Oxopropanoate + CoA + NAD+ <=> Acetyl-CoA + CO2 + NADH + H+ (R00705, EC 1.2.1.18, 1.2.1.27). Catalysed by malonate-semialdehyde dehydrogenase (acetylating) / methylmalonate-semialdehyde dehydrogenase: DSCA_15310.
* 3-Oxopropanoate => Acetyl-CoA. 3-Oxopropanoate + CoA + NADP+ <=> Acetyl-CoA + CO2 + NADPH + H+ (R00706, EC 1.2.1.18). Catalysed by malonate-semialdehyde dehydrogenase (acetylating) / methylmalonate-semialdehyde dehydrogenase: DSCA_15310.
* Glycerone phosphate => D-Glyceraldehyde 3-phosphate. D-Glyceraldehyde 3-phosphate <=> Glycerone phosphate (R01015, EC 5.3.1.1). Catalysed by triosephosphate isomerase (TIM): tpi (DSCA_04600).
* myo-Inositol 4-phosphate => myo-Inositol. myo-Inositol 4-phosphate + H2O <=> myo-Inositol + Orthophosphate (R01186, EC 3.1.3.25). Catalysed by myo-inositol-1(or 4)-monophosphatase: hisN, DSCA_13040.

Name of this pathway: Inositol phosphate metabolism - Desulfosarcina alkanivorans
KEGG pathway dalk00562
Class: Metabolism > Carbohydrate metabolism
